One subsystem of EMBL GEMs Labilibacter aurantiacus HQYD1, a genome-scale metabolic model of Labilibacter aurantiacus HQYD1: 12 reactions and 10 genes.
The model file names no subsystems; reactions are grouped by the subsystem or pathway that their identifiers have in BiGG, VMH, KEGG or MetaCyc, so a group may be only a fragment of its pathway.

reaction | equation | compartment | EC | gene rule | PMID
Alkaline phosphatase  Dihydroneopterin | 2-Amino-4-hydroxy-6-(erythro-1,2,3-trihydroxypropyl)dihydropteridine triphosphate + 3 H2O -> Dihydroneopterin + 2 H+ + 3 Phosphate | cytosol | 3.1.3.1 | WP_075601595.1 | -
Dihydrofolate reductase | 7,8-Dihydrofolate + NADP+ <-> NADPH + Folate | cytosol | - | WP_075603302.1 | -
Glycolaldehyde dehydrogenase | Glycolaldehyde + H2O + NAD+ -> Glycolate + 2 H+ + NADH | cytosol | 1.2.1.21 | WP_075602117.1 | -
2-amino-4-hydroxy-6-hydroxymethyldihydropteridine diphosphokinase | ATP + 2 Amino 4 hydroxy 6 hydroxymethyl 7 8 dihydropteridine -> AMP + H+ + 2 Amino 4 hydroxy 6 hydroxymethyl 7 8 dihydropteridine diphosphate | cytosol | - | WP_068472238.1 | -
Dihydropteroate synthase | 4-Aminobenzoate + 2 Amino 4 hydroxy 6 hydroxymethyl 7 8 dihydropteridine diphosphate -> Dihydropteroate + Diphosphate | cytosol | 2.5.1.15 | WP_075602779.1 | -
Methylenetetrahydrofolate dehydrogenase (NADP) | 5,10-Methylenetetrahydrofolate + NADP+ <-> 5,10-Methenyltetrahydrofolate + NADPH | cytosol | 1.5.1.5 | WP_075603915.1 | -
Methenyltetrahydrofolate cyclohydrolase | H2O + 5,10-Methenyltetrahydrofolate <-> 10-Formyltetrahydrofolate + H+ | cytosol | 3.5.4.9 | WP_075603915.1 | -
Formyltetrahydrofolate deformylase | 10-Formyltetrahydrofolate + H2O -> Formate + H+ + 5,6,7,8-Tetrahydrofolate | cytosol | 3.5.1.10 | WP_068474385.1 | -
Tetrahydrofolate aminomethyltransferase | H2O + 5,10-Methenyltetrahydrofolate -> 5-Formyltetrahydrofolate + H+ | cytosol | 2.1.2.10 | WP_068472645.1 | -
5 formethyltetrahydrofolate cyclo ligase | 5-Formyltetrahydrofolate + ATP -> ADP + 5,10-Methenyltetrahydrofolate + Phosphate | cytosol | 6.3.3.2 | WP_068472799.1 | -
5,10-methylenetetrahydrofolate reductase (NADH) | 2 H+ + 5,10-Methylenetetrahydrofolate + NADH -> 5-Methyltetrahydrofolate + NAD+ | cytosol | 1.5.1.20 | WP_068474819.1 | -
5 10 methylenetetrahydrofolatereductase  NADPH | 2 H+ + 5,10-Methylenetetrahydrofolate + NADPH -> 5-Methyltetrahydrofolate + NADP+ | cytosol | 1.5.1.20 | WP_068474819.1 | -

Genes: WP_075601595.1, WP_075603302.1, WP_075602779.1, WP_068472799.1, WP_068474385.1, WP_075602117.1, WP_068472238.1, WP_075603915.1, WP_068474819.1, WP_068472645.1

Subsystem: Folate Metabolism